Protein lipoylation via endogenous pathway in Tepidamorphus gemmatus

Class: Protein modification. Proteins placed by automatic annotation (unreviewed entries).

Sub-pathway: protein N(6)-(lipoyl)lysine from octanoyl-[acyl-carrier-protein]
Step 1 of 2: lipoyl(octanoyl) transferase (EC 2.3.1.181). Genes: lipB (EDC22_102457, A0A4R3MLK2)
  octanoyl-[ACP] + L-lysyl-[protein] = N(6)-octanoyl-L-lysyl-[protein] + holo-[ACP] + H(+) [RHEA:17665]
Step 2 of 2: lipoyl synthase (EC 2.8.1.8). Genes: lipA (EDC22_10272, A0A4R3MEZ1)
  [[Fe-S] cluster scaffold protein carrying a second [4Fe-4S](2+) cluster] + N(6)-octanoyl-L-lysyl-[protein] + 2 oxidized [2Fe-2S]-[ferredoxin] + 2 S-adenosyl-L-methionine + 4 H(+) = [[Fe-S] cluster scaffold protein] + N(6)-[(R)-dihydrolipoyl]-L-lysyl-[protein] + 4 Fe(3+) + 2 hydrogen sulfide + 2 5'-deoxyadenosine + 2 L-methionine + 2 reduced [2Fe-2S]-[ferredoxin] [RHEA:16585]
